MapMan bin: Solute transport > carrier-mediated transport > DMT superfamily > glutathione transporter (CLT)
Species: Cenchrus purpureus
Database: MapMan bin assignment (PLAZA 5.0)
Identifier: 24.2.1.3
Parent bin: Solute transport > carrier-mediated transport > DMT superfamily

Genes assigned to this bin (7):
- GWHGAORA046278
- GWHGAORA030155
- GWHGAORA035226
- GWHGAORA030101
- GWHGAORA054945
- GWHGAORA014026
- GWHGAORA026617
